L-tryptophan biosynthesis in Crassaminicella thermophila

Class: Amino-acid biosynthesis. Proteins placed by automatic annotation (unreviewed entries).

Sub-pathway: L-tryptophan from chorismate
Step 1 of 5: anthranilate synthase (EC 4.1.3.27). Genes: trpE (FQB35_04910, A0A5C0SCZ4)
  chorismate + L-glutamine = anthranilate + pyruvate + L-glutamate + H(+) [RHEA:21732]
Step 2 of 5: anthranilate phosphoribosyltransferase (EC 2.4.2.18). Genes: trpD (FQB35_04920, A0A5C0SFR0)
  N-(5-phospho-beta-D-ribosyl)anthranilate + diphosphate = 5-phospho-alpha-D-ribose 1-diphosphate + anthranilate [RHEA:11768]
Step 3 of 5: phosphoribosylanthranilate isomerase (EC 5.3.1.24). Genes: trpF (FQB35_04930, A0A5C0SC71)
  N-(5-phospho-beta-D-ribosyl)anthranilate = 1-(2-carboxyphenylamino)-1-deoxy-D-ribulose 5-phosphate [RHEA:21540]
Step 4 of 5: indole-3-glycerol-phosphate synthase (EC 4.1.1.48). Genes: trpC (FQB35_04925, A0A5C0SCF8)
  1-(2-carboxyphenylamino)-1-deoxy-D-ribulose 5-phosphate + H(+) = (1S,2R)-1-C-(indol-3-yl)glycerol 3-phosphate + CO2 + H2O [RHEA:23476]
Step 5 of 5: tryptophan synthase (EC 4.2.1.20). Genes: trpA (FQB35_04940, A0A5C0SB03), trpB (FQB35_04935, A0A5C0SCW1)
  (1S,2R)-1-C-(indol-3-yl)glycerol 3-phosphate + L-serine = D-glyceraldehyde 3-phosphate + L-tryptophan + H2O [RHEA:10532]
